2-deoxy-D-ribose 1-phosphate degradation in Aspergillus homomorphus CBS 101889

Class: Carbohydrate degradation. Proteins placed by automatic annotation (unreviewed entries).

Sub-pathway: D-glyceraldehyde 3-phosphate and acetaldehyde from 2-deoxy-alpha-D-ribose 1-phosphate
Step 2 of 2: deoxyribose-phosphate aldolase (EC 4.1.2.4). Genes: BO97DRAFT_393941 (A0A395HSR3), BO97DRAFT_406700 (A0A395HT55)
  2-deoxy-D-ribose 5-phosphate = D-glyceraldehyde 3-phosphate + acetaldehyde [RHEA:12821]
